Protoheme biosynthesis in Sphingobacterium paramultivorum

Class: Porphyrin-containing compound metabolism. Proteins placed by automatic annotation (unreviewed entries).

Sub-pathway: protoheme from protoporphyrin-IX
Step 1 of 1: protoporphyrin ferrochelatase (EC 4.98.1.1); coproporphyrin ferrochelatase (EC 4.99.1.9). Genes: hemH (HS960_21830, A0A7G5E806)
  heme b + 2 H(+) = protoporphyrin IX + Fe(2+) [RHEA:22584]
  Fe-coproporphyrin III + 2 H(+) = coproporphyrin III + Fe(2+) [RHEA:49572]
